Regulon: Migut.K00905 targets
Species: Mimulus guttatus
Database: PlantRegMap
Method: promoter motif matches that lie in conserved elements or pass the FunTFBS conservation filter

Targets with a functional binding site (FunTFBS) (11):
Migut.H01620, Migut.F00094, Migut.L00146, Migut.B00800, Migut.C00086, Migut.I00303, Migut.H02323, Migut.H01130, Migut.F01155, Migut.J00884, Migut.L00240

Targets with a motif in a conserved element (89):
Migut.A00430, Migut.A00444, Migut.A00549, Migut.A00913, Migut.A01196, Migut.B00150, Migut.B00198, Migut.B00364, Migut.B00491, Migut.B00755, Migut.B01163, Migut.B01279, Migut.B01620, Migut.B01892, Migut.C00533, Migut.C00907, Migut.C00991, Migut.D00218, Migut.D00375, Migut.D00708, Migut.D00880, Migut.D01024, Migut.D01162, Migut.D01395, Migut.D01396,
Migut.D01397, Migut.D02496, Migut.D02544, Migut.D02545, Migut.D02574, Migut.D02599, Migut.E00257, Migut.E00420, Migut.E00712, Migut.E01425, Migut.E01477, Migut.E01609, Migut.E01794, Migut.G00098, Migut.G00984, Migut.G00985, Migut.H00141, Migut.H00923, Migut.H01022, Migut.H01376, Migut.H01949, Migut.H01962, Migut.H02387, Migut.I00027, Migut.I00280,
Migut.I00545, Migut.I00644, Migut.I00978, Migut.I01128, Migut.J00055, Migut.J00542, Migut.J01337, Migut.J01374, Migut.K00714, Migut.K01086, Migut.K01119, Migut.L00530, Migut.L01377, Migut.L01378, Migut.L01661, Migut.L01685, Migut.M00721, Migut.M00795, Migut.M00879, Migut.M01012, Migut.M01126, Migut.M01190, Migut.N00170, Migut.N00330, Migut.N00421,
Migut.N00426, Migut.N00495, Migut.N00496, Migut.N00724, Migut.N00852, Migut.N01182, Migut.N01278, Migut.N01564, Migut.N02140, Migut.N02173, Migut.N02524, Migut.N02689, Migut.N02717, Migut.N03072
